# Chromatin organisation > histone chaperone activities > histone chaperone (NRP)

Organism: Brassica rapa
Source: MapMan bin assignment (PLAZA 5.0)

Genes assigned to this bin (2):
- BraA06t24617Z
- BraA08t34953Z

Identifier: 12.2.7
Parent bin: Chromatin organisation > histone chaperone activities
